Organism: Homo sapiens
Evidence: text mining, prediction, high-throughput screens or automatic expansion of pathway diagrams; not curated as such by hand

Text-mined or predicted regulation:
- Transcription factors without a cited paper, each regulates transcription of [this gene product]: ASCL1, CLOCK, HSF1, KDM5B, NR2F1, PRDM14, REST, SETDB1, SREBF2, TP63, TWIST1, ZBTB7A, ZNF263 [ReMap, DoRothEA confidence D]; CEBPA, E2F4, EGR1, GATA2, STAT1 [PAZAR, DoRothEA confidence D]; CTCF [HOCOMOCO, JASPAR, PAZAR, DoRothEA confidence C]; CTCFL [HOCOMOCO, JASPAR, ReMap, DoRothEA confidence C]; TFAP2C [PAZAR, ReMap, DoRothEA confidence B]

Intercellular roles and location: ion channel, peripheral, plasma membrane, receptor, transmembrane, transporter

Target: KCNT1
Identifier: Q5JUK3
Protein name: Potassium channel subfamily T member 1